One subsystem of EMBL GEMs Tropicimonas isoalkanivorans DSM 19548, a genome-scale metabolic model of Tropicimonas isoalkanivorans DSM 19548: 3 reactions and 5 genes.
The model file names no subsystems; reactions are grouped by the subsystem or pathway that their identifiers have in BiGG, VMH, KEGG or MetaCyc, so a group may be only a fragment of its pathway.

- ATP + L-Glutamate + Ammonium => ADP + L-Glutamine + H+ + Phosphate in the cytosol. Glutamine synthetase (EC 6.3.1.2), encoded by WP_093359076.1 or WP_093360727.1.
- 2-Oxoglutarate + L-Glutamine + H+ + NADPH => 2 L-Glutamate + NADP+ in the cytosol. Glutamate synthase (NADPH) (EC 1.4.1.13), encoded by WP_093361431.1 and WP_093361433.1.
- L-Glutamate + H2O + NAD+ => 2-Oxoglutarate + H+ + NADH + Ammonium in the cytosol. Glutamate dehydrogenase  NAD (EC 1.4.1.4), encoded by WP_093360858.1.

Genes: WP_093359076.1, WP_093360727.1, WP_093360858.1, WP_093361431.1, WP_093361433.1

Subsystem: Glutamate metabolism